Protein translocation > mitochondrion > inner mitochondrion membrane presequence-dependent insertion system > membrane insertase (Oxa1)
Sequoiadendron giganteum, MapMan bin assignment (PLAZA 5.0)

Identifier: 23.2.5.1
Parent bin: Protein translocation > mitochondrion > inner mitochondrion membrane presequence-dependent insertion system

Genes assigned to this bin (1):
- SEGI_19343
